Klebsiella_quasipneumoniae_IF2SW_B3 (RamanLab/Metabolic-Modelling-of-the-ISS-Microbiome): Transport, Nuclear
Organism: Klebsiella quasipneumoniae
3 reactions.
The model file names no subsystems; reactions are grouped by the subsystem or pathway that their identifiers have in BiGG, VMH, KEGG or MetaCyc, so a group may be only a fragment of its pathway.

1. H2Ot5
   H2O [cytosol] => H2O [extracellular space]
   MetaNetX MNXR98641

2. CO2 transporter via diffusion
   CO2 [extracellular space] <=> CO2 [cytosol]
   MetaNetX MNXR96810

3. CoA transporter
   CoA [extracellular space] => CoA [cytosol]
   MetaNetX MNXR96815